Other carbon fixation pathways in Bipolaris sorokiniana
Subsystem of Bipolaris_sorokiniana_COBRApy_compatible (JorgeAEP/JorgeEspejel_MasterThesis), a genome-scale metabolic model of Bipolaris sorokiniana. It holds 23 reactions and 40 genes.

reaction | equation | compartment | EC | gene rule | PMID
R00235: acetate:CoA ligase (AMP-forming) | ATP + CoA + Acetate <-> Diphosphate + AMP + Acetyl-CoA | system | 6.2.1.1 | COCSADRAFT_208038 or COCSADRAFT_315683 or COCSADRAFT_98455 | -
R00238: acetyl-CoA:acetyl-CoA C-acetyltransferase | 2 Acetyl-CoA <-> CoA + Acetoacetyl-CoA | system | 2.3.1.9, 2.3.1.16 | COCSADRAFT_38201 or COCSADRAFT_32931 or COCSADRAFT_37728 or COCSADRAFT_39866 or COCSADRAFT_133237 or COCSADRAFT_120981 | -
R01975: (S)-3-hydroxybutanoyl-CoA:NAD+ oxidoreductase | NAD+ + (S)-3-Hydroxybutanoyl-CoA <-> NADH + H+ + Acetoacetyl-CoA | system | 1.1.1.35 | COCSADRAFT_149660 or COCSADRAFT_202813 | -
R00352: acetyl-CoA:oxaloacetate C-acetyltransferase [(pro-S)-carboxymethyl-forming, ADP-phosphorylating] | ATP + CoA + Citrate <-> ADP + Orthophosphate + Acetyl-CoA + Oxaloacetate | system | 2.3.3.8 | COCSADRAFT_148232 | -
R00742: acetyl-CoA:carbon-dioxide ligase (ADP-forming) | ATP + Acetyl-CoA + HCO3- <-> ADP + Orthophosphate + Malonyl-CoA | system | 6.4.1.2 | COCSADRAFT_91374 or COCSADRAFT_144039 or COCSADRAFT_38783 or COCSADRAFT_302247 | -
R00342: (S)-malate:NAD+ oxidoreductase | NAD+ + (S)-Malate <-> NADH + Oxaloacetate + H+ | system | 1.1.1.37, 1.1.1.299 | COCSADRAFT_38228 or COCSADRAFT_34301 | -
R00344: pyruvate:carbon-dioxide ligase (ADP-forming) | ATP + Pyruvate + HCO3- <-> ADP + Orthophosphate + Oxaloacetate | system | 6.4.1.1 | COCSADRAFT_38783 | -
R00267: isocitrate:NADP+ oxidoreductase (decarboxylating) | NADP+ + Isocitrate <-> NADPH + CO2 + 2-Oxoglutarate + H+ | system | 1.1.1.42 | COCSADRAFT_132669 | -
R00315: ATP:acetate phosphotransferase | ATP + Acetate <-> ADP + Acetyl phosphate | system | 2.7.2.1, 2.7.2.15 | COCSADRAFT_37544 | -
R00405: succinate:CoA ligase (ADP-forming) | ATP + CoA + Succinate <-> ADP + Orthophosphate + Succinyl-CoA | system | 6.2.1.5 | COCSADRAFT_34282 | -
R00943: formate:tetrahydrofolate ligase (ADP-forming) | ATP + Formate + Tetrahydrofolate <-> ADP + Orthophosphate + 10-Formyltetrahydrofolate | system | 6.3.4.3 | COCSADRAFT_22292 | -
R01655: 5,10-methenyltetrahydrofolate 5-hydrolase (decyclizing) | H2O + 5,10-Methenyltetrahydrofolate <-> H+ + 10-Formyltetrahydrofolate | system | 3.5.4.9 | COCSADRAFT_22292 | -
R01082: (S)-malate hydro-lyase (fumarate-forming) | (S)-Malate <-> H2O + Fumarate | system | 4.2.1.2 | COCSADRAFT_142465 | -
R02164: succinate:quinone oxidoreductase | Succinate + Quinone <-> Fumarate + Hydroquinone (C15603) | system | 1.3.5.1 | COCSADRAFT_120336 or COCSADRAFT_166012 or COCSADRAFT_122288 or COCSADRAFT_34123 or COCSADRAFT_340668 or COCSADRAFT_203527 | -
R01325: citrate hydro-lyase (cis-aconitate-forming) | Citrate <-> H2O + cis-Aconitate | system | 4.2.1.3 | COCSADRAFT_135242 | -
R01900: isocitrate hydro-lyase (cis-aconitate-forming) | Isocitrate <-> H2O + cis-Aconitate | system | 4.2.1.3 | COCSADRAFT_135242 | -
R01859: propanoyl-CoA:carbon-dioxide ligase (ADP-forming) | ATP + Propanoyl-CoA + HCO3- <-> ADP + Orthophosphate + (S)-Methylmalonyl-CoA | system | 6.4.1.3 | COCSADRAFT_91374 or COCSADRAFT_144039 or COCSADRAFT_38783 or XP_007703726.1 or COCSADRAFT_117666 | -
R03026: (S)-3-hydroxybutanoyl-CoA hydro-lyase | (S)-3-Hydroxybutanoyl-CoA <-> H2O + Crotonoyl-CoA | system | 4.2.1.17, 4.2.1.150 | COCSADRAFT_149660 or COCSADRAFT_149743 or COCSADRAFT_124853 | -
R03045: 3-hydroxypropionyl-CoA hydro-lyase | 3-Hydroxypropionyl-CoA <-> H2O + Propenoyl-CoA | system | 4.2.1.17, 4.2.1.116, 4.2.1.- | COCSADRAFT_180729 or COCSADRAFT_149660 or COCSADRAFT_149743 or COCSADRAFT_124853 | -
R07168: 5-methyltetrahydrofolate:NAD+ oxidoreductase | NAD+ + 5-Methyltetrahydrofolate <-> NADH + H+ + 5,10-Methylenetetrahydrofolate | system | 1.5.1.20, 1.5.1.54 | COCSADRAFT_140784 | -
R01220: 5,10-methylenetetrahydrofolate:NADP+ oxidoreductase | NADP+ + 5,10-Methylenetetrahydrofolate <-> NADPH + 5,10-Methenyltetrahydrofolate | system | 1.5.1.5 | COCSADRAFT_22292 | -
R09281: 4-hydroxybutanoate:NADP+ oxidoreductase | NADP+ + 4-Hydroxybutanoic acid <-> NADPH + H+ + Succinate semialdehyde | system | 1.1.1.- | COCSADRAFT_114914 or COCSADRAFT_202097 or COCSADRAFT_37995 | -
R09289: 3-hydroxypropionate:NADP+ oxidoreductase | NADP+ + 3-Hydroxypropanoate <-> NADPH + H+ + 3-Oxopropanoate | system | 1.1.1.298, 1.1.1.- | COCSADRAFT_155785 | -